Hydrogen sulfide biosynthesis in Clostridium cylindrosporum DSM 605

Class: Sulfur metabolism. Proteins placed by automatic annotation (unreviewed entries).

Sub-pathway: sulfite from sulfate
Step 2 of 3: adenylyl-sulfate kinase (EC 2.7.1.25). Genes: cysC (CLCY_8c00610, A0A0J8DB72)
  adenosine 5'-phosphosulfate + ATP = 3'-phosphoadenylyl sulfate + ADP + H(+) [RHEA:24152]
